Glycolysis in Hyperthermus butylicus DSM 5456

Genome GCF_000015145.1 (Crenarchaeota); 8 of 18 orthologous groups present.

- Pgi, Glucose-6-phosphate isomerase (COG0166; EC 5.3.1.9): HBUT_RS07560 (WP_011822589.1, 342 aa)
- RbsK, 6-phosphofructokinase, ribokinase family (COG0524; EC 2.7.1.11): HBUT_RS05790 (WP_011822272.1, 305 aa), HBUT_RS06560 (WP_048061528.1, 307 aa)
- TpiA, Triosephosphate isomerase (COG0149; EC 5.3.1.1): HBUT_RS04955 (WP_048061791.1, 237 aa)
- GapA, Glyceraldehyde-3-phosphate dehydrogenase (COG0057; EC 1.2.1.12): HBUT_RS04925 (WP_011822105.1, 343 aa)
- Pgk, 3-phosphoglycerate kinase (COG0126; EC 2.7.2.3): HBUT_RS04930 (WP_011822106.1, 427 aa)
- ApgM, Phosphoglycerate mutase, BPG-independent, archaeal type (COG3635; EC 5.4.2.12): HBUT_RS06240 (WP_011822349.1, 428 aa)
- Eno, Enolase (COG0148; EC 4.2.1.11): HBUT_RS04785 (WP_011822077.1, 447 aa)
- PykF, Pyruvate kinase (COG0469; EC 2.7.1.40): HBUT_RS05150 (WP_011822150.1, 466 aa)
Not found in this genome: Glk (COG0837), Hxk (COG5026), OxdD (COG2140), PfkA (COG0205), Pfk2 (COG4809), Fba (COG0191), Fba1 (COG3588), FbaB (COG1830), GpmA (COG0588), GpmI (COG0696)
